Organism: Rhodococcus tukisamuensis. Proteins placed by automatic annotation (unreviewed entries).

Sub-pathway: menaquinol from 1,4-dihydroxy-2-naphthoate
Step 1 of 2: 1,4-dihydroxy-2-naphthoate polyprenyltransferase (EC 2.5.1.74). Genes: menA (SAMN05444580_105359, A0A1G6WIF2)
  an all-trans-polyprenyl diphosphate + 1,4-dihydroxy-2-naphthoate + H(+) = a 2-demethylmenaquinol + CO2 + diphosphate [RHEA:26478]
Step 2 of 2: demethylmenaquinone methyltransferase (EC 2.1.1.163). Genes: menG (SAMN05444580_109150, A0A1G6ZVV2)
  a 2-demethylmenaquinol + S-adenosyl-L-methionine = a menaquinol + S-adenosyl-L-homocysteine + H(+) [RHEA:42640]

Not placed at a step:
Member: o-succinylbenzoate synthase (EC 4.2.1.113). Genes: menC (SAMN05444580_109157, A0A1G6ZV31)
  (1R,6R)-6-hydroxy-2-succinyl-cyclohexa-2,4-diene-1-carboxylate = 2-succinylbenzoate + H2O [RHEA:10196]
Member: 2-succinyl-5-enolpyruvyl-6-hydroxy-3-cyclohexene-1-carboxylic-acid synthase (EC 2.2.1.9). Genes: menD (SAMN05444580_109153, A0A1G6ZUT3)
  isochorismate + 2-oxoglutarate + H(+) = 5-enolpyruvoyl-6-hydroxy-2-succinyl-cyclohex-3-ene-1-carboxylate + CO2 [RHEA:25593]
Member: 1,4-dihydroxy-2-naphthoyl-CoA synthase (EC 4.1.3.36). Genes: menB (SAMN05444580_109160, A0A1G6ZY93)
  2-succinylbenzoyl-CoA + H(+) = 1,4-dihydroxy-2-naphthoyl-CoA + H2O [RHEA:26562]

Pathway: menaquinone biosynthesis (quinol/quinone metabolism) in Rhodococcus tukisamuensis.
